Citrate cycle (TCA cycle) in Dysosmobacter welbionis
Subsystem of 2093857.46 (emmamglass/ProbioticsAndWomensHealth), a genome-scale metabolic model of Dysosmobacter welbionis. It holds 8 reactions and 8 genes.
The model file names no subsystems; reactions are grouped by the subsystem or pathway that their identifiers have in BiGG, VMH, KEGG or MetaCyc, so a group may be only a fragment of its pathway.
Gene identifiers with a prefix, such as caba:SBC2_75270, appear to be sequence matches in KEGG and can belong to other species.

- Q + Succinate <-> Fumarate + QH2 in the cytosol. Complex_II (EC 1.3.5.1), encoded by caba:SBC2_75270 or aoe:Clos_0588 or clj:CLJU_c08670.
- L-Malate <-> H2O + Fumarate in the cytosol. Fumarate Hydratase (EC 4.2.1.2), encoded by obj:EIO64_11970.
- ATP + Pyruvate + H2CO3 -> ADP + Phosphate + Oxaloacetate + H+ in the cytosol. Pyruvic Carboxylase (EC 6.4.1.1), encoded by obj:EIO64_06265.
- Oxaloacetate + H2O + Acetyl-CoA -> Citrate + CoA + H+ in the cytosol. Citrate Synthase (EC 2.3.3.1, 2.3.3.16, 2.3.3.3), encoded by obj:EIO64_09165.
- Citrate <-> H2O + cis-Aconitate in the cytosol. Aconitate Hydratase (EC 4.2.1.3, 4.2.1.4), encoded by obj:EIO64_03340.
- cis-Aconitate + H2O <-> Isocitrate in the cytosol. Aconitate Hydratase, Cytoplasmic, Putative / Citrate Hydro-Lyase/Aconitase, Putative (EC 4.2.1.3), encoded by obj:EIO64_03340.
- NADP + Isocitrate <-> NADPH + H+ + Oxalosuccinate in the cytosol. Isocitrate:Nadp+ Oxidoreductase (EC 1.1.1.42), encoded by obj:EIO64_03345.
- Oxalosuccinate + H+ -> CO2 + 2-Oxoglutarate in the cytosol. IDH (ambiguous) (EC 1.1.1.42, 4.1.1.-), encoded by obj:EIO64_03345.